Oxidative phosphorylation in Desulfuromonas soudanensis

Class: Energy metabolism. Proteins placed by automatic annotation (unreviewed entries).

Member: cytochrome-c oxidase (EC 7.1.1.9). Genes: coxA (DSOUD_0979, A0A0M4CZ76)
  4 Fe(II)-[cytochrome c] + O2 + 8 H(+)(in) = 4 Fe(III)-[cytochrome c] + 2 H2O + 4 H(+)(out) [RHEA:11436]
Other members. Genes: DSOUD_2312 (A0A0M4DIL9)
